# Glycine, serine and threonine metabolism - Deinococcus aetherius
KEGG pathway dah00260
Organism: Deinococcus aetherius (Prokaryotes > Bacteria > Deinococcota > Deinococcus)
Genes are placed on KEGG's reference pathway by orthology. The organism may not use every step.
Only part of this genome's gene assignments is listed here.
Class: Metabolism > Amino acid metabolism

Threonine biosynthesis, aspartate => homoserine => threonine (module M00018, complete in this genome)
Step 1: L-Aspartate => 4-Phospho-L-aspartate. ATP + L-Aspartate <=> ADP + 4-Phospho-L-aspartate (R00480, EC 2.7.2.4). Catalysed by aspartate kinase: DAETH_15710.
Step 2: 4-Phospho-L-aspartate => L-Aspartate 4-semialdehyde. L-Aspartate 4-semialdehyde + Orthophosphate + NADP+ <=> 4-Phospho-L-aspartate + NADPH + H+ (R02291, EC 1.2.1.11). Catalysed by aspartate-semialdehyde dehydrogenase: asd (DAETH_29420), DAETH_44690.
Step 3: L-Aspartate 4-semialdehyde <=> L-Homoserine. L-Homoserine + NAD+ <=> L-Aspartate 4-semialdehyde + NADH + H+ (R01773, EC 1.1.1.3). Catalysed by homoserine dehydrogenase: DAETH_23780. Alternatively: L-Homoserine + NADP+ <=> L-Aspartate 4-semialdehyde + NADPH + H+ (R01775, EC 1.1.1.3). Catalysed by homoserine dehydrogenase: DAETH_23780.
Step 4: L-Homoserine => O-Phospho-L-homoserine. ATP + L-Homoserine <=> ADP + O-Phospho-L-homoserine (R01771, EC 2.7.1.39). Catalysed by homoserine kinase: thrB (DAETH_00750).
Step 5: O-Phospho-L-homoserine => L-Threonine. O-Phospho-L-homoserine + H2O <=> L-Threonine + Orthophosphate (R01466, EC 4.2.3.1). Catalysed by threonine synthase: thrC (DAETH_00760).

Glycine cleavage system (module M00621, complete in this genome)
Step 1: Glycine + Lipoylprotein <=> [Protein]-S8-aminomethyldihydrolipoyllysine + CO2 (R03425, EC 1.4.4.2). Catalysed by glycine cleavage system P protein (glycine dehydrogenase): gcvP (DAETH_28070).
Step 2: [Protein]-S8-aminomethyldihydrolipoyllysine + Tetrahydrofolate <=> Dihydrolipoylprotein + 5,10-Methylenetetrahydrofolate + Ammonia (R04125, EC 2.1.2.10). Catalysed by glycine cleavage system T protein (aminomethyltransferase): DAETH_28050.
Step 3: Dihydrolipoylprotein => Lipoylprotein. Dihydrolipoylprotein + NAD+ <=> Lipoylprotein + NADH + H+ (R03815, EC 1.8.1.4). Catalysed by dihydrolipoyl dehydrogenase: DAETH_01060, DAETH_03290.
Step 4: From the substrate of step 2: Glycine + Tetrahydrofolate => Ammonia + 5,10-Methylenetetrahydrofolate. Glycine + Tetrahydrofolate + NAD+ <=> 5,10-Methylenetetrahydrofolate + Ammonia + CO2 + NADH + H+ (R01221, EC 1.4.1.27). Catalysed by glycine cleavage system P protein (glycine dehydrogenase): gcvP; dihydrolipoyl dehydrogenase: DAETH_01060, DAETH_03290; glycine cleavage system T protein (aminomethyltransferase): DAETH_28050; glycine cleavage system H protein: gcvH (DAETH_28060).

Further reactions
- Glycine <=> L-Serine. 5,10-Methylenetetrahydrofolate + Glycine + H2O <=> Tetrahydrofolate + L-Serine (R00945, EC 2.1.2.1). Catalysed by glycine hydroxymethyltransferase: glyA (DAETH_06280).
- L-Serine => Pyruvate. L-Serine <=> Pyruvate + Ammonia (R00220, EC 4.3.1.17, 4.3.1.19). Catalysed by L-serine dehydratase: DAETH_07640, DAETH_07650; threonine dehydratase: ilvA_1 (DAETH_24790), ilvA_2 (DAETH_38510), ilvA_3 (DAETH_39620).
- 3-Phospho-D-glycerate <=> 3-Phosphonooxypyruvate. 3-Phospho-D-glycerate + NAD+ <=> 3-Phosphonooxypyruvate + NADH + H+ (R01513, EC 1.1.1.95). Catalysed by D-3-phosphoglycerate dehydrogenase / 2-oxoglutarate reductase: DAETH_19980.
- L-Threonine <=> Glycine. L-Threonine <=> Glycine + Acetaldehyde (R00751, EC 4.1.2.48). Catalysed by threonine aldolase: DAETH_21860.
- Aminoacetone => Methylglyoxal. Aminoacetone + H2O + Oxygen <=> Methylglyoxal + Ammonia + Hydrogen peroxide (R02529, EC 1.4.3.4). Catalysed by monoamine oxidase: aofH (DAETH_05390).
- Glycine <=> Glyoxylate. Glycine + 2-Oxoglutarate <=> Glyoxylate + L-Glutamate (R00372, EC 2.6.1.44). Catalysed by alanine-glyoxylate transaminase / serine-glyoxylate transaminase / serine-pyruvate transaminase: DAETH_15920.
- Glycine <=> L-Allothreonine. L-Allothreonine <=> Glycine + Acetaldehyde (R06171, EC 4.1.2.48). Catalysed by threonine aldolase: DAETH_21860.
- L-Threonine => 2-Oxobutanoate. L-Threonine <=> 2-Oxobutanoate + Ammonia (R00996, EC 4.3.1.19). Catalysed by threonine dehydratase: ilvA_1, ilvA_2, ilvA_3.
- L-Serine <=> Hydroxypyruvate. L-Serine + Pyruvate <=> Hydroxypyruvate + L-Alanine (R00585, EC 2.6.1.51). Catalysed by alanine-glyoxylate transaminase / serine-glyoxylate transaminase / serine-pyruvate transaminase: DAETH_15920.
- L-Serine <=> Glycine. L-Serine + Glyoxylate <=> Hydroxypyruvate + Glycine (R00588, EC 2.6.1.45). Catalysed by alanine-glyoxylate transaminase / serine-glyoxylate transaminase / serine-pyruvate transaminase: DAETH_15920.
- L-Serine <=> D-Serine (R00589, EC 5.1.1.10). Catalysed by amino-acid racemase: DAETH_08010, DAETH_24240.
- L-Serine => L-Tryptophan. L-Serine + Indoleglycerol phosphate <=> L-Tryptophan + D-Glyceraldehyde 3-phosphate + H2O (R02722, EC 4.2.1.20). Catalysed by tryptophan synthase alpha chain: trpA (DAETH_13220); tryptophan synthase beta chain: trpB (DAETH_13210).
- D-Glycerate => 2-Phospho-D-glycerate. D-Glycerate + ATP <=> 2-Phospho-D-glycerate + ADP (R08572, EC 2.7.1.165). Catalysed by glycerate 2-kinase: DAETH_43740.
- 2-Phospho-D-glycerate <=> 3-Phospho-D-glycerate (R01518, EC 5.4.2.11, 5.4.2.12). Catalysed by 2,3-bisphosphoglycerate-dependent phosphoglycerate mutase: DAETH_29330; 2,3-bisphosphoglycerate-independent phosphoglycerate mutase: apgM (DAETH_03380).

Modules complete in this genome
- Threonine biosynthesis, aspartate => homoserine => threonine (M00018)
- Glycine cleavage system (M00621)
